Organism: Diplocarpon coronariae. Proteins placed by automatic annotation (unreviewed entries).

Sub-pathway: (4-hydroxyphenyl)pyruvate from prephenate (NADP(+) route)
Step 1 of 1: prephenate dehydrogenase (NADP(+)) (EC 1.3.1.13). Genes: B2J93_6436 (A0A218Z500)
  prephenate + NADP(+) = 3-(4-hydroxyphenyl)pyruvate + CO2 + NADPH [RHEA:21640]

Pathway: L-tyrosine biosynthesis (amino-acid biosynthesis) in Diplocarpon coronariae.
